Protein homeostasis > ubiquitin-proteasome system > ubiquitin-fold protein conjugation > ubiquitin conjugation (ubiquitylation) > ubiquitin-ligase E3 activities > RING-domain E3 ligase activities > E3 ubiquitin ligase (DA2)
Avicennia marina, MapMan bin assignment (PLAZA 5.0)

Identifier: 19.2.2.1.4.3.6
Parent bin: Protein homeostasis > ubiquitin-proteasome system > ubiquitin-fold protein conjugation > ubiquitin conjugation (ubiquitylation) > ubiquitin-ligase E3 activities > RING-domain E3 ligase activities

Genes assigned to this bin (2):
- MSTRG.15009
- MSTRG.6711
